Glycine, serine and threonine metabolism - Syntrophomonas wolfei
KEGG pathway swo00260
Organism: Syntrophomonas wolfei (Prokaryotes > Bacteria > Clostridia > Syntrophomonas)
The steps and any description are KEGG's general ones. This genome's genes are matched to them by orthology.
Class: Metabolism > Amino acid metabolism

Serine is derived from 3-phospho-D-glycerate, an intermediate of glycolysis, and glycine is derived from serine. Threonine is an essential amino acid, which animals cannot synthesize. In bacteria and plants, threonine is derived from aspartate.

## Threonine biosynthesis, aspartate => homoserine => threonine (module M00018, complete in this genome)
Step 1: L-Aspartate => 4-Phospho-L-aspartate. ATP + L-Aspartate <=> ADP + 4-Phospho-L-aspartate (R00480, EC 2.7.2.4). Catalysed by aspartate kinase: Swol_1317.
Step 2: 4-Phospho-L-aspartate => L-Aspartate 4-semialdehyde. L-Aspartate 4-semialdehyde + Orthophosphate + NADP+ <=> 4-Phospho-L-aspartate + NADPH + H+ (R02291, EC 1.2.1.11). Catalysed by aspartate-semialdehyde dehydrogenase: Swol_1270.
Step 3: L-Aspartate 4-semialdehyde <=> L-Homoserine. L-Homoserine + NAD+ <=> L-Aspartate 4-semialdehyde + NADH + H+ (R01773, EC 1.1.1.3). Catalysed by homoserine dehydrogenase: Swol_1319. Alternatively: L-Homoserine + NADP+ <=> L-Aspartate 4-semialdehyde + NADPH + H+ (R01775, EC 1.1.1.3). Catalysed by homoserine dehydrogenase: Swol_1319.
Step 4: L-Homoserine => O-Phospho-L-homoserine. ATP + L-Homoserine <=> ADP + O-Phospho-L-homoserine (R01771, EC 2.7.1.39). Catalysed by homoserine kinase: Swol_1318.
Step 5: O-Phospho-L-homoserine => L-Threonine. O-Phospho-L-homoserine + H2O <=> L-Threonine + Orthophosphate (R01466, EC 4.2.3.1). Catalysed by threonine synthase: Swol_1302.

## Glycine cleavage system (module M00621, complete in this genome)
Step 1: Glycine + Lipoylprotein <=> [Protein]-S8-aminomethyldihydrolipoyllysine + CO2 (R03425, EC 1.4.4.2). Catalysed by glycine cleavage system P protein (glycine dehydrogenase) subunit 1: Swol_1981; glycine cleavage system P protein (glycine dehydrogenase) subunit 2: Swol_1980.
Step 2: [Protein]-S8-aminomethyldihydrolipoyllysine + Tetrahydrofolate <=> Dihydrolipoylprotein + 5,10-Methylenetetrahydrofolate + Ammonia (R04125, EC 2.1.2.10). Catalysed by glycine cleavage system T protein (aminomethyltransferase): Swol_1983.
Step 3: Dihydrolipoylprotein => Lipoylprotein. Dihydrolipoylprotein + NAD+ <=> Lipoylprotein + NADH + H+ (R03815, EC 1.8.1.4). Catalysed by dihydrolipoyl dehydrogenase: Swol_1978.
Step 4: From the substrate of step 2: Glycine + Tetrahydrofolate => Ammonia + 5,10-Methylenetetrahydrofolate. Glycine + Tetrahydrofolate + NAD+ <=> 5,10-Methylenetetrahydrofolate + Ammonia + CO2 + NADH + H+ (R01221, EC 1.4.1.27). Catalysed by glycine cleavage system P protein (glycine dehydrogenase) subunit 1: Swol_1981; glycine cleavage system P protein (glycine dehydrogenase) subunit 2: Swol_1980; dihydrolipoyl dehydrogenase: Swol_1978; glycine cleavage system T protein (aminomethyltransferase): Swol_1983; glycine cleavage system H protein: Swol_1982.

## Further reactions
* Glycine <=> L-Serine. 5,10-Methylenetetrahydrofolate + Glycine + H2O <=> Tetrahydrofolate + L-Serine (R00945, EC 2.1.2.1). Catalysed by glycine hydroxymethyltransferase: Swol_2392.
* 3-Phospho-D-glycerate <=> 3-Phosphonooxypyruvate. 3-Phospho-D-glycerate + NAD+ <=> 3-Phosphonooxypyruvate + NADH + H+ (R01513, EC 1.1.1.95). Catalysed by D-3-phosphoglycerate dehydrogenase / 2-oxoglutarate reductase: Swol_0009.
* L-Serine => Phosphatidylserine. CDP-diacylglycerol + L-Serine <=> CMP + Phosphatidylserine (R01800, EC 2.7.8.8). Catalysed by CDP-diacylglycerol---serine O-phosphatidyltransferase: Swol_1031.
* L-Serine => L-Tryptophan. L-Serine + Indoleglycerol phosphate <=> L-Tryptophan + D-Glyceraldehyde 3-phosphate + H2O (R02722, EC 4.2.1.20). Catalysed by tryptophan synthase alpha chain: Swol_0362; tryptophan synthase beta chain: Swol_0361; tryptophan synthase beta chain: Swol_0644.
* 2-Phospho-D-glycerate <=> 3-Phospho-D-glycerate (R01518, EC 5.4.2.12). Catalysed by 2,3-bisphosphoglycerate-independent phosphoglycerate mutase: Swol_0275; 2,3-bisphosphoglycerate-independent phosphoglycerate mutase: Swol_1301.

## Modules complete in this genome
* Threonine biosynthesis, aspartate => homoserine => threonine (M00018)
* Glycine cleavage system (M00621)
